LPS lipid A biosynthesis in Niabella soli DSM 19437

Class: Bacterial outer membrane biogenesis. Proteins placed by automatic annotation (unreviewed entries).

Member: UDP-3-O-(3-hydroxymyristoyl)glucosamine N-acyltransferase (EC 2.3.1.191). Genes: lpxD (NIASO_18605, W0F0R6)
  a UDP-3-O-[(3R)-3-hydroxyacyl]-alpha-D-glucosamine + a (3R)-hydroxyacyl-[ACP] = a UDP-2-N,3-O-bis[(3R)-3-hydroxyacyl]-alpha-D-glucosamine + holo-[ACP] + H(+) [RHEA:53836]
Member: lipid-A-disaccharide synthase (EC 2.4.1.182). Genes: lpxB (NIASO_18530, W0F486)
  a lipid X + a UDP-2-N,3-O-bis[(3R)-3-hydroxyacyl]-alpha-D-glucosamine = a lipid A disaccharide + UDP + H(+) [RHEA:67828]
